EMBL GEMs Pseudomonas benzenivorans DSM 8628: Threonine and Lysine Metabolism
Organism: Pseudomonas benzenivorans DSM 8628
13 reactions and 17 genes.
The model file names no subsystems; reactions are grouped by the subsystem or pathway that their identifiers have in BiGG, VMH, KEGG or MetaCyc, so a group may be only a fragment of its pathway.

reaction | equation | compartment | EC | gene rule | PMID
Aspartate-semialdehyde dehydrogenase | L-Aspartate 4-semialdehyde + Nicotinamide adenine dinucleotide phosphate + Phosphate <=> 4-Phospho-L-aspartate + H+ + Nicotinamide adenine dinucleotide phosphate - reduced | cytosol | 1.2.1.11 | WP_090442010.1 | -
Aspartate kinase | L-Aspartate + ATP <=> 4-Phospho-L-aspartate + ADP | cytosol | 2.7.2.4 | WP_090447420.1 | -
L-allo-threonine dehydrogenase | L-Allo-threonine + Nicotinamide adenine dinucleotide phosphate <=> L-2-Amino-3-oxobutanoate + H+ + Nicotinamide adenine dinucleotide phosphate - reduced | cytosol | 1.1.1.381 | WP_090446049.1 or WP_090447699.1 | -
Dihydrodipicolinate synthase | L-Aspartate 4-semialdehyde + Pyruvate => 2,3-Dihydrodipicolinate + H+ + 2 H2O | cytosol | - | WP_037060439.1 or WP_090441772.1 or WP_090443687.1 | -
Dihydrodipicolinate reductase (NADPH) | 2,3-Dihydrodipicolinate + H+ + Nicotinamide adenine dinucleotide phosphate - reduced => Nicotinamide adenine dinucleotide phosphate + 2,3,4,5-Tetrahydrodipicolinate | cytosol | 1.3.1.26 | WP_090445699.1 | -
Tetrahydrodipicolinate succinylase | H2O + Succinyl-CoA + 2,3,4,5-Tetrahydrodipicolinate => Coenzyme A + N-Succinyl-2-L-amino-6-oxoheptanedioate | cytosol | 2.3.1.117 | WP_090443167.1 | -
Succinyldiaminopimelate transaminase | 2-Oxoglutarate + N-Succinyl-LL-2,6-diaminoheptanedioate <=> L-Glutamate + N-Succinyl-2-L-amino-6-oxoheptanedioate | cytosol | 2.6.1.17 | WP_090443176.1 | -
Homoserine kinase | ATP + L-Homoserine => ADP + H+ + O-Phospho-L-homoserine | cytosol | 2.7.1.39 | WP_090445975.1 | -
Threonine synthase | H2O + O-Phospho-L-homoserine => Phosphate + L-Threonine | cytosol | 4.2.3.1 | WP_090443022.1 | -
Succinyl-diaminopimelate desuccinylase | H2O + N-Succinyl-LL-2,6-diaminoheptanedioate => LL-2,6-Diaminoheptanedioate + Succinate | cytosol | 3.5.1.18 | WP_090443146.1 | -
Diaminopimelate epimerase | LL-2,6-Diaminoheptanedioate <=> Meso-2,6-Diaminoheptanedioate | cytosol | 5.1.1.7 | WP_090444067.1 | -
Diaminopimelate decarboxylase | Meso-2,6-Diaminoheptanedioate + H+ => CO2 + L-Lysine | cytosol | 4.1.1.20 | WP_090442081.1 or WP_090444062.1 | -
Lysine decarboxylase | H+ + L-Lysine => 1,5-Diaminopentane + CO2 | cytosol | 4.1.1.18 | WP_090439565.1 | -

Genes: WP_090442010.1, WP_090447420.1, WP_090446049.1, WP_090447699.1, WP_090442081.1, WP_090444062.1, WP_090444067.1, WP_090445699.1, WP_037060439.1, WP_090441772.1, WP_090443687.1, WP_090445975.1, WP_090439565.1, WP_090443146.1, WP_090443176.1, WP_090443167.1, WP_090443022.1